MapMan bin: Protein modification > phosphorylation > protein serine/threonine phosphatase superfamily > PPM/PP2C Mn/Mg-dependent phosphatase families > clade A phosphatase
Species: Spirodela polyrhiza
Database: MapMan bin assignment (PLAZA 5.0)
Identifier: 18.4.25.2.1
Parent bin: Protein modification > phosphorylation > protein serine/threonine phosphatase superfamily > PPM/PP2C Mn/Mg-dependent phosphatase families

Genes assigned to this bin (7):
- Spipo0G0043700
- Spipo14G0009900
- Spipo1G0021700
- Spipo21G0022300
- Spipo23G0012800
- Spipo29G0026300
- Spipo8G0046200
